Organism: Bradyrhizobium cajani. Proteins placed by automatic annotation (unreviewed entries).

Sub-pathway: L-kynurenine from L-tryptophan
Step 1 of 2: tryptophan 2,3-dioxygenase (EC 1.13.11.11). Genes: kynA (GPL20_31765, A0A844TLA8)
  L-tryptophan + O2 = N-formyl-L-kynurenine [RHEA:24536]

Pathway: L-tryptophan degradation via kynurenine pathway (amino-acid degradation) in Bradyrhizobium cajani.
